Pathway: alpha-Linolenic acid metabolism - Campylobacter novaezeelandiae
KEGG pathway cnv00592
Organism: Campylobacter novaezeelandiae (Prokaryotes > Bacteria > Campylobacterota > Campylobacter)
Projected from a reference pathway through KEGG orthologs, so not all of it need apply to this organism.
Only part of this genome's gene assignments is listed here.
Class: Metabolism > Lipid metabolism

Reactions:
Phosphatidylcholine => (9Z,12Z,15Z)-Octadecatrienoic acid. Phosphatidylcholine + H2O <=> 1-Acyl-sn-glycero-3-phosphocholine + (9Z,12Z,15Z)-Octadecatrienoic acid (R07859, EC 3.1.1.4). Catalysed by phospholipase A1/A2: pldA (CNZW441b_1278).
Phosphatidylcholine => (9Z,12Z,15Z)-Octadecatrienoic acid. Phosphatidylcholine + H2O <=> 2-Acyl-sn-glycero-3-phosphocholine + (9Z,12Z,15Z)-Octadecatrienoic acid (R07860, EC 3.1.1.32). Catalysed by phospholipase A1/A2: pldA.
